# Cyanoamino acid metabolism - Atribacter laminatus
KEGG pathway alam00460
Organism: Atribacter laminatus (Prokaryotes > Bacteria > Atribacterota > Atribacter)
Derived from the reference map by orthology, which does not show that the pathway is active here.
Class: Metabolism > Metabolism of other amino acids

## Reactions
  L-Asparagine => L-Aspartate. L-Asparagine + H2O <=> L-Aspartate + Ammonia (R00485, EC 3.5.1.1). Catalysed by L-asparaginase / beta-aspartyl-peptidase: iaaA (RT761_01494).
  Dhurrin => (S)-4-Hydroxymandelonitrile. Dhurrin + H2O <=> (S)-4-Hydroxymandelonitrile + beta-D-Glucose (R10035, EC 3.2.1.21). Catalysed by beta-glucosidase: bglA (RT761_02250).
  Glycine <=> L-Serine. 5,10-Methylenetetrahydrofolate + Glycine + H2O <=> Tetrahydrofolate + L-Serine (R00945, EC 2.1.2.1). Catalysed by glycine hydroxymethyltransferase: glyA (RT761_02161).
  Prunasin => Mandelonitrile. Prunasin + H2O <=> Mandelonitrile + D-Glucose (R02558, EC 3.2.1.21). Catalysed by beta-glucosidase: bglA.
  Amygdalin => Prunasin. Prunasin + D-Glucose <=> Amygdalin + H2O (R02985, EC 3.2.1.21). Catalysed by beta-glucosidase: bglA.
  Lotaustralin => (2R)-2-Hydroxy-2-methylbutanenitrile. Lotaustralin + H2O <=> (2R)-2-Hydroxy-2-methylbutanenitrile + beta-D-Glucose (R10039, EC 3.2.1.21). Catalysed by beta-glucosidase: bglA.
  Linamarin => Acetone cyanohydrin. Linamarin + H2O <=> Acetone cyanohydrin + beta-D-Glucose (R10040, EC 3.2.1.21). Catalysed by beta-glucosidase: bglA.
